Alanine and aspartate metabolism in Bacillus licheniformis 5NAP23
Subsystem of AGORA2 Bacillus licheniformis 5NAP23, a genome-scale metabolic model of Bacillus licheniformis 5NAP23, version 2.01. It holds 11 reactions and 16 genes.

reaction | equation | compartment | EC | gene rule | PMID
AGTi: Alanine glyoxylate aminotransferase (irreversible) | L-alanine + glyoxylate -> Glycine + Pyruvate | cytosol | 2.6.1.44 | Bacillus_licheniformis_5NAP23__.RAST.CDS.1505 and Bacillus_licheniformis_5NAP23__.RAST.CDS.1505 | -
ALAD_R: Alanine dehydrogenase (EC 1.4.1.1) | L-alanine + H2O + NAD+ <-> H+ + NADH + Ammonium + Pyruvate | cytosol | 1.4.1.1 | Bacillus_licheniformis_5NAP23__.RAST.CDS.723 or Bacillus_licheniformis_5NAP23__.RAST.CDS.1561 | -
ALAR: Alanine Racemase | L-alanine <-> D-alanine | cytosol | 5.1.1.1 | Bacillus_licheniformis_5NAP23__.RAST.CDS.960 or Bacillus_licheniformis_5NAP23__.RAST.CDS.1664 | -
ALAALA: D-alanine--D-alanine ligase (EC 6.3.2.4) | 2 D-alanine + ATP -> ADP + D-Alanyl-D-alanine + H+ + phosphate | cytosol | 6.3.2.4 | - | -
DAAD: D-Amino acid dehydrogenase | D-alanine + FAD + H2O -> FADH2 + Ammonium + Pyruvate | cytosol | 1.4.99.1 | Bacillus_licheniformis_5NAP23__.RAST.CDS.1496 | -
ARGSL: Argininosuccinate Lyase | N(omega)-(L-Arginino)succinate <-> L-arginine + Fumarate | cytosol | 4.3.2.1 | Bacillus_licheniformis_5NAP23__.RAST.CDS.2222 | -
ARGSS: Argininosuccinate Synthase | L-aspartate + ATP + L-citrulline -> AMP + N(omega)-(L-Arginino)succinate + H+ + Diphosphate | cytosol | 6.3.4.5 | Bacillus_licheniformis_5NAP23__.RAST.CDS.2221 | -
ASNS1: Asparagine Synthase (Glutamine-Hydrolysing) | L-aspartate + ATP + L-glutamine + H2O -> AMP + L-asparagine + L-glutamate + H+ + Diphosphate | cytosol | 6.3.5.4 | Bacillus_licheniformis_5NAP23__.RAST.CDS.475 or Bacillus_licheniformis_5NAP23__.RAST.CDS.474 | -
r0127: L-Asparagine Amidohydrolase / Cyanoamino Acid Metabolism / Nitrogen Metabolism Ec:3.5.1.1 Ec:3.5.1.38 | L-asparagine + H2O -> L-aspartate + Ammonium | cytosol | 3.5.1.38 | Bacillus_licheniformis_5NAP23__.RAST.CDS.2916 or Bacillus_licheniformis_5NAP23__.RAST.CDS.2550 or Bacillus_licheniformis_5NAP23__.RAST.CDS.2551 | -
ASPT: L-aspartase | L-aspartate -> Fumarate + Ammonium | cytosol | 4.3.1.1 | Bacillus_licheniformis_5NAP23__.RAST.CDS.987 or Bacillus_licheniformis_5NAP23__.RAST.CDS.588 | -
ASPTA: Aspartate Transaminase | 2-Oxoglutarate + L-aspartate <-> L-glutamate + Oxaloacetate | cytosol | 2.6.1.1 | Bacillus_licheniformis_5NAP23__.RAST.CDS.2980 | -

Genes: Bacillus_licheniformis_5NAP23__.RAST.CDS.1505, Bacillus_licheniformis_5NAP23__.RAST.CDS.723, Bacillus_licheniformis_5NAP23__.RAST.CDS.1561, Bacillus_licheniformis_5NAP23__.RAST.CDS.960, Bacillus_licheniformis_5NAP23__.RAST.CDS.1664, Bacillus_licheniformis_5NAP23__.RAST.CDS.2222, Bacillus_licheniformis_5NAP23__.RAST.CDS.2221, Bacillus_licheniformis_5NAP23__.RAST.CDS.475, Bacillus_licheniformis_5NAP23__.RAST.CDS.474, Bacillus_licheniformis_5NAP23__.RAST.CDS.987, Bacillus_licheniformis_5NAP23__.RAST.CDS.588, Bacillus_licheniformis_5NAP23__.RAST.CDS.2980, Bacillus_licheniformis_5NAP23__.RAST.CDS.1496, Bacillus_licheniformis_5NAP23__.RAST.CDS.2916, Bacillus_licheniformis_5NAP23__.RAST.CDS.2550, Bacillus_licheniformis_5NAP23__.RAST.CDS.2551